Polypeptide chain elongation in Corynebacterium poyangense

Class: Protein biosynthesis. Proteins placed by automatic annotation (unreviewed entries).

Other members. Genes: efp (GP475_06355, A0A7H0SP27)
